Gemmobacter-aquarius (paromita98/RECONSTRUCTION-OF-GENOME-SCALE-METABOLIC-MODEL): pyrimidine ribonucleosides degradation
Organism: Paragemmobacter aquarius
5 reactions and 1 gene.

- H2O + H+ + Cytidine → NH3 + Uridine in the cytosol. Cytidine aminohydrolase (EC 3.5.4.5, 3.5.4.14), no gene assigned.
- Phosphate + Uridine ⇌ Uracil + Ribose 1-phosphate in the cytosol. Uridine:phosphate alpha-D-ribosyltransferase (EC 2.4.2.2, 2.4.2.3), encoded by NZ_CP028918_1_2768759_2767578.
- Ribose 1-phosphate + 5-FU ⇌ Phosphate + 5-Fluorouridine in the cytosol. 5-fluorouridine:phosphate alpha-D-ribosyltransferase (EC 2.4.2.2, 2.4.2.3), encoded by NZ_CP028918_1_2768759_2767578.
- H2O + H+ + Deoxycytidine → NH3 + Deoxyuridine in the cytosol. Deoxycytidine aminohydrolase (EC 3.5.4.5, 3.5.4.14), no gene assigned.
- H2O + H+ + 5'-Deoxy-5-fluorocytidine → NH3 + Doxifluridine in the cytosol. 5'-deoxy-5-fluorocytidine aminohydrolase (EC 3.5.4.5, 3.5.4.14), no gene assigned.